Heme O biosynthesis in Arenimonas oryziterrae DSM 21050 = YC6267

Class: Porphyrin-containing compound metabolism. Proteins placed by automatic annotation (unreviewed entries).

Sub-pathway: heme O from protoheme
Step 1 of 1: heme o synthase (EC 2.5.1.141). Genes: cyoE (N789_09415, A0A091ATI4)
  heme b + (2E,6E)-farnesyl diphosphate + H2O = Fe(II)-heme o + diphosphate [RHEA:28070]
